Organism: Guyparkeria halophila sp2, genome GCF_009734265.1 (Gammaproteobacteria); 22 of 26 orthologous groups of one pathway present.

- AlaS, Alanyl-tRNA synthetase (COG0013; EC 6.1.1.7): GM160_RS10030 (WP_156574929.1, 871 aa)
- ArgS, Arginyl-tRNA synthetase (COG0018; EC 6.1.1.19): GM160_RS10740 (WP_156575047.1, 587 aa)
- AspS, Aspartyl-tRNA synthetase (COG0173; EC 6.1.1.12): GM160_RS00790 (WP_156227418.1, 597 aa)
- CysS, Cysteinyl-tRNA synthetase (COG0215; EC 6.1.1.16): GM160_RS05820 (WP_156573870.1, 462 aa)
- GatA, Asp-tRNAAsn/Glu-tRNAGln amidotransferase A subunit or related amidase (COG0154; EC 6.3.5.7): GM160_RS06970 (WP_156575390.1, 478 aa)
- GatB, Asp-tRNAAsn/Glu-tRNAGln amidotransferase B subunit (COG0064): GM160_RS06965 (WP_156574144.1, 489 aa)
- GatC, Asp-tRNAAsn/Glu-tRNAGln amidotransferase C subunit (COG0721): GM160_RS06975 (WP_156574145.1, 95 aa)
- GlyS, Glycyl-tRNA synthetase beta subunit (COG0751; EC 6.1.1.14): GM160_RS09990 (WP_156574919.1, 692 aa)
- GlyQ, Glycyl-tRNA synthetase alpha subunit (COG0752; EC 6.1.1.14): GM160_RS09985 (WP_156574918.1, 308 aa)
- HisS, Histidyl-tRNA synthetase (COG0124; EC 6.1.1.21): GM160_RS00450 (WP_156227318.1, 419 aa)
- IleS, Isoleucyl-tRNA synthetase (COG0060; EC 6.1.1.5): GM160_RS00560 (WP_156227352.1, 943 aa)
- LeuS, Leucyl-tRNA synthetase (COG0495; EC 6.1.1.4): GM160_RS07785 (WP_156574352.1, 824 aa)
- LysU, Lysyl-tRNA synthetase (class II) (COG1190; EC 6.1.1.6): GM160_RS07450 (WP_156574272.1, 498 aa)
- MetG, Methionyl-tRNA synthetase (COG0143; EC 6.1.1.10): GM160_RS06390 (WP_156573996.1, 683 aa)
- PheS, Phenylalanyl-tRNA synthetase alpha subunit (COG0016; EC 6.1.1.20): GM160_RS04035 (WP_269321152.1, 336 aa)
- PheT, Phenylalanyl-tRNA synthetase beta subunit (COG0072; EC 6.1.1.20): GM160_RS04030 (WP_156573366.1, 791 aa)
- ProS, Prolyl-tRNA synthetase (COG0442; EC 6.1.1.15): GM160_RS02530 (WP_156227890.1, 568 aa)
- SerS, Seryl-tRNA synthetase (COG0172; EC 6.1.1.11): GM160_RS06225 (WP_136866123.1, 426 aa)
- TrpS, Tryptophanyl-tRNA synthetase (COG0180; EC 6.1.1.2): GM160_RS09655 (WP_231505765.1, 364 aa)
- TyrS, Tyrosyl-tRNA synthetase (COG0162; EC 6.1.1.1): GM160_RS10895 (WP_136867337.1, 391 aa)
- ThrS, Threonyl-tRNA synthetase (COG0441; EC 6.1.1.3): GM160_RS04060 (WP_156573370.1, 635 aa)
- ValS, Valyl-tRNA synthetase (COG0525; EC 6.1.1.9): GM160_RS06760 (WP_156574099.1, 950 aa)
Not found in this genome: AsnS (COG0017), GRS1 (COG0423), LysS (COG1384), SepRS (COG2024)

Pathway or system: Aminoacyl-tRNA synthetases.
